Glutathione metabolism - Pseudoalteromonas piratica
KEGG pathway pseo00480
Organism: Pseudoalteromonas piratica (Prokaryotes > Bacteria > other Gammaproteobacteria > Pseudoalteromonas)
Genes are placed on KEGG's reference pathway by orthology. The organism may not use every step.
Class: Metabolism > Metabolism of other amino acids

[Glutathione biosynthesis, glutamate => glutathione (module M00118, complete in this genome)]
(1) L-Glutamate => gamma-L-Glutamyl-L-cysteine. ATP + L-Glutamate + L-Cysteine <=> ADP + Orthophosphate + gamma-L-Glutamyl-L-cysteine (R00894, EC 6.3.2.2). Catalysed by glutamate---cysteine ligase: OM33_07575.
(2) gamma-L-Glutamyl-L-cysteine => Glutathione. ATP + gamma-L-Glutamyl-L-cysteine + Glycine <=> ADP + Orthophosphate + Glutathione (R00497, EC 6.3.2.3). Catalysed by glutathione synthase: OM33_13735.

[Further reactions]
* 5-Oxoproline => L-Glutamate. ATP + 5-Oxoproline + 2 H2O <=> ADP + Orthophosphate + L-Glutamate (R00251, EC 3.5.2.9). Catalysed by 5-oxoprolinase (ATP-hydrolysing) subunit A: OM33_07400.
* NADPH + Glutathione disulfide => NADP+ + Glutathione. 2 Glutathione + NADP+ <=> Glutathione disulfide + NADPH + H+ (R00115, EC 1.8.1.7). Catalysed by glutathione reductase (NADPH): OM33_00555.
* Glutathione => Glutathione disulfide. Hydrogen peroxide + 2 Glutathione <=> Glutathione disulfide + 2 H2O (R00274, EC 1.11.1.9). Catalysed by glutathione peroxidase: OM33_02770, OM33_02905.
* Glutathione => Cys-Gly + L-Glutamate. Glutathione + H2O <=> Cys-Gly + L-Glutamate (R00494, EC 3.4.19.13). Catalysed by gamma-glutamyltranspeptidase / glutathione hydrolase: OM33_01605, OM33_10570.
* Cys-Gly => Glycine + L-Cysteine. Cys-Gly + H2O <=> L-Cysteine + Glycine (R00899, EC 3.4.11.1, 3.4.11.2, 3.4.11.23, 3.4.13.-). Catalysed by leucyl aminopeptidase: OM33_13400, OM33_14015, OM33_18250, OM33_19140; aminopeptidase N: pepN (OM33_11085); dipeptidase D: OM33_08255; PepB aminopeptidase: OM33_05870.
* Glutathione + L-Amino acid => (5-L-Glutamyl)-L-amino acid + Cys-Gly. Glutathione + L-Amino acid <=> Cys-Gly + (5-L-Glutamyl)-L-amino acid (R01262, EC 2.3.2.2). Catalysed by gamma-glutamyltranspeptidase / glutathione hydrolase: OM33_01605, OM33_10570.
* RX + Glutathione => R-S-Glutathione. RX + Glutathione <=> Halide + R-S-Glutathione (R03522, EC 2.5.1.18). Catalysed by glutathione S-transferase: OM33_03960, OM33_16765, OM33_16950, OM33_21710.
* R-S-Glutathione => R-S-Cysteinylglycine + L-Glutamate. R-S-Glutathione + H2O <=> R-S-Cysteinylglycine + L-Glutamate (R03916, EC 2.3.2.2). Catalysed by gamma-glutamyltranspeptidase / glutathione hydrolase: OM33_01605, OM33_10570.
* R-S-Cysteinylglycine => S-Substituted L-cysteine + Glycine. R-S-Cysteinylglycine + H2O <=> S-Substituted L-cysteine + Glycine (R04951, EC 3.4.11.1, 3.4.11.2, 3.4.11.23, 3.4.13.-). Catalysed by leucyl aminopeptidase: OM33_13400, OM33_14015, OM33_18250, OM33_19140; aminopeptidase N: pepN; dipeptidase D: OM33_08255; PepB aminopeptidase: OM33_05870.
* Glutathione => Glutathione disulfide. 2 Glutathione + ROOH <=> Glutathione disulfide + H2O + ROH (R12578, EC 1.11.1.27). Catalysed by glutathione-dependent peroxiredoxin: OM33_19400; glutaredoxin/glutathione-dependent peroxiredoxin: OM33_00530.
* NADP+ => NADPH. Isocitrate + NADP+ <=> 2-Oxoglutarate + CO2 + NADPH + H+ (R00267, EC 1.1.1.42). Catalysed by isocitrate dehydrogenase: OM33_10250, OM33_10360.
* NADP+ => NADPH. 6-Phospho-D-gluconate + NADP+ <=> D-Ribulose 5-phosphate + CO2 + NADPH + H+ (R01528, EC 1.1.1.44). Catalysed by 6-phosphogluconate dehydrogenase: OM33_11215.
* NADP+ => NADPH. beta-D-Glucose 6-phosphate + NADP+ <=> D-Glucono-1,5-lactone 6-phosphate + NADPH + H+ (R02736, EC 1.1.1.363, 1.1.1.49). Catalysed by glucose-6-phosphate 1-dehydrogenase: OM33_09535.
* L-Ornithine => Putrescine. L-Ornithine <=> Putrescine + CO2 (R00670, EC 4.1.1.17). Catalysed by ornithine decarboxylase: OM33_12230.
* Putrescine => Spermidine. S-Adenosylmethioninamine + Putrescine <=> 5'-Methylthioadenosine + Spermidine (R01920, EC 2.5.1.16). Catalysed by spermidine synthase: OM33_02630.
* Cadaverine => Aminopropylcadaverine. S-Adenosylmethioninamine + Cadaverine <=> 5'-Methylthioadenosine + Aminopropylcadaverine (R08359, EC 2.5.1.16). Catalysed by spermidine synthase: OM33_02630.

[Modules complete in this genome]
* Glutathione biosynthesis, glutamate => glutathione (M00118)
